Pathway: Sphingolipid metabolism - Vicia villosa (hairy vetch)
KEGG pathway vvo00600
Organism: Vicia villosa (hairy vetch) (Eukaryotes > Plants > Eudicots > Pea family)
Genes are placed on KEGG's reference pathway by orthology. The organism may not use every step.
Class: Metabolism > Lipid metabolism

## Sphingosine degradation (module M00100, complete in this genome)
(1) Sphingosine => Sphingosine 1-phosphate. Sphingosine + ATP <=> Sphingosine 1-phosphate + ADP (R01926, EC 2.7.1.91). Catalysed by sphingosine kinase: 131622818, 131642714.
(2) Sphingosine 1-phosphate => Ethanolamine phosphate. Sphingosine 1-phosphate <=> Ethanolamine phosphate + Hexadecenal (R06516, EC 4.1.2.27). Catalysed by sphinganine-1-phosphate aldolase: 131608995.

## Further reactions
- Sphinganine => Dihydroceramide. Acyl-CoA + Sphinganine <=> CoA + Dihydroceramide (R06517, EC 2.3.1.291). Catalysed by ceramide synthase: 131602595.
- N-Acylsphingosine => Sphingosine. N-Acylsphingosine + H2O <=> Fatty acid + Sphingosine (R01494, EC 3.5.1.23). Catalysed by neutral ceramidase: 131662233.
- Dihydroceramide => Sphinganine. Dihydroceramide + H2O <=> Fatty acid + Sphinganine (R06518, EC 3.5.1.23). Catalysed by dihydroceramidase: 131626794; neutral ceramidase: 131662233.
- Sphinganine => Sphinganine 1-phosphate. ATP + Sphinganine <=> ADP + Sphinganine 1-phosphate (R02976, EC 2.7.1.91). Catalysed by sphingosine kinase: 131622818, 131642714.
- Sphinganine 1-phosphate => Ethanolamine phosphate. Sphinganine 1-phosphate <=> Ethanolamine phosphate + Hexadecanal (R02464, EC 4.1.2.27). Catalysed by sphinganine-1-phosphate aldolase: 131608995.
- Phytoceramide => Phytosphingosine. Phytoceramide + H2O <=> Fatty acid + Phytosphingosine (R06528, EC 3.5.1.23). Catalysed by neutral ceramidase: 131662233.
- N-Acylsphingosine => Ceramide 1-phosphate. ATP + N-Acylsphingosine <=> ADP + Ceramide 1-phosphate (R01495, EC 2.7.1.138). Catalysed by ceramide kinase: 131593454.
- Digalactosylceramide => Galactosylceramide. Digalactosylceramide + H2O <=> Galactosylceramide + D-Galactose (R04019, EC 3.2.1.22). Catalysed by alpha-galactosidase: 131653283, 131661186.
- Sphingosine => N-Acylsphingosine. Acyl-CoA + Sphingosine <=> CoA + N-Acylsphingosine (R01496, EC 2.3.1.291). Catalysed by ceramide synthase: 131602595.
- Lactosylceramide => Glucosylceramide. Lactosylceramide + H2O <=> Glucosylceramide + D-Galactose (R03355, EC 3.2.1.23). Catalysed by beta-galactosidase: 131639107; beta-galactosidase: 131653909, 131654207.
- Gangliotriaosylceramide-II3 sulfate => Lactosylceramide sulfate. Gangliotriaosylceramide-II3 sulfate + H2O <=> Lactosylceramide sulfate + N-Acetyl-D-galactosamine (R12963, EC 3.2.1.52). Catalysed by hexosaminidase: 131594957, 131629660, 131629661, 131639563, 131640442, 131645840, 131649078.
- Globoside => alpha-D-Galactosyl-(1->4)-beta-D-galactosyl-(1->4)-beta-D-glucosyl-(1<->1)-ceramide. alpha-D-Galactosyl-(1->4)-beta-D-galactosyl-(1->4)-beta-D-glucosyl-(1<->1)-ceramide + N-Acetyl-D-galactosamine <=> Globoside + H2O (R04184, EC 3.2.1.52). Catalysed by hexosaminidase: 131594957, 131629660, 131629661, 131639563, 131640442, 131645840, 131649078.
- alpha-D-Galactosyl-(1->4)-beta-D-galactosyl-(1->4)-beta-D-glucosyl-(1<->1)-ceramide => Lactosylceramide. alpha-D-Galactosyl-(1->4)-beta-D-galactosyl-(1->4)-beta-D-glucosyl-(1<->1)-ceramide + H2O <=> D-Galactose + Lactosylceramide (R03618, EC 3.2.1.22). Catalysed by alpha-galactosidase: 131653283, 131661186.
- D-Galactosyl-N-acetyl-D-galactosaminyl-(N-acetylneuraminyl)-D-galactosyl-D-glucosylceramide => N-Acetyl-D-galactosaminyl-(N-acetylneuraminyl)-D-galactosyl-D-glucosylceramide. D-Galactosyl-N-acetyl-D-galactosaminyl-(N-acetylneuraminyl)-D-galactosyl-D-glucosylceramide + H2O <=> N-Acetyl-D-galactosaminyl-(N-acetylneuraminyl)-D-galactosyl-D-glucosylceramide + D-Galactose (R04633, EC 3.2.1.23). Catalysed by beta-galactosidase: 131653909, 131654207.
- N-Acetyl-D-galactosaminyl-(N-acetylneuraminyl)-D-galactosyl-D-glucosylceramide => GM3. N-Acetyl-D-galactosaminyl-(N-acetylneuraminyl)-D-galactosyl-D-glucosylceramide + H2O <=> GM3 + N-Acetyl-D-galactosamine (R04586, EC 3.2.1.52). Catalysed by hexosaminidase: 131594957, 131629660, 131629661, 131639563, 131640442, 131645840, 131649078.
- GA1 => GA2. GA1 + H2O <=> GA2 + D-Galactose (R05112, EC 3.2.1.23). Catalysed by beta-galactosidase: 131653909, 131654207.
- GA2 => Lactosylceramide. GA2 + H2O <=> Lactosylceramide + N-Acetyl-D-galactosamine (R03492, EC 3.2.1.52). Catalysed by hexosaminidase: 131594957, 131629660, 131629661, 131639563, 131640442, 131645840, 131649078.

## Other genes on the map
- 131626272: uncharacterized protein LOC131626272 [K12382]

## Modules complete in this genome
- Sphingosine biosynthesis (M00099)
- Sphingosine degradation (M00100)
- Ceramide biosynthesis (M00094)
